Pentose phosphate pathway in Leptospirillum ferriphilum ML-04

Genome GCF_000299235.1 (Other_Bacteria); 6 of 8 orthologous groups present.

- Zwf, Glucose-6-phosphate dehydrogenase (COG0364; EC 1.1.1.49): LFML04_RS07900 (WP_014961341.1, 495 aa), LFML04_RS10320 (WP_014961820.1, 468 aa)
- Pgl, 6-phosphogluconolactonase (COG0363; EC 3.1.1.31): LFML04_RS07915 (WP_014961344.1, 276 aa)
- Rpe, Ribulose-5-phosphate 3-epimerase (COG0036; EC 5.1.3.1): LFML04_RS11520 (WP_218668835.1, 221 aa)
- RpiB, Ribose 5-phosphate isomerase B (COG0698; EC 5.3.1.6): LFML04_RS11345 (WP_014962028.1, 158 aa)
- TktA, Transketolase (COG0021; EC 2.2.1.1): LFML04_RS07910 (WP_014961343.1, 677 aa)
- TalB, Transaldolase (COG0176; EC 2.2.1.2): LFML04_RS07905 (WP_014961342.1, 977 aa)
Not found in this genome: Gnd (COG0362), RpiA (COG0120)
